Organism: Aegilops tauschii

Inferred computationally, by protein orthology, from the curated rice pathway; names of forms and residue numbers follow that pathway's proteins.

Steps:

Reaction 1: glutamate synthase (NADPH)
Equation: L-Gln + 2OG + NADPH + H+ -> 2 L-Glu + NADP+
Takes place in: plastid stroma
Catalysed by: glutamate synthase (NADPH) [cytosol], glutamate synthase (NADPH) activity (EC 1.4.1.13)
Where:
  L-Gln = L-glutamine zwitterion
  2OG = 2-oxoglutarate(2-)
  L-Glu = L-glutamate(1-)
  glutamate synthase (NADPH) = any of Homologues of hydroxyacid oxidase 1 (LOC_OS07G42440.1), LOC109734314, AET5Gv20989600, AET2Gv20565900
  Homologues of hydroxyacid oxidase 1 (LOC_OS07G42440.1) = any of LOC109773709, LOC109744615

Members (5): AET2Gv20565900, AET5Gv20989600, LOC109734314, LOC109744615, LOC109773709

Name of the pathway: Glutamate biosynthesis I
Plant Reactome R-ATA-1119596; GO: L-glutamate biosynthetic process (GO:0097054)

Parent pathway: Amino acid biosynthesis